# cAMP signaling pathway - Puma concolor (puma)
KEGG pathway pcoo04024
Organism: Puma concolor (puma) (Eukaryotes > Animals > Mammals > Carnivora)
Projected from a reference pathway through KEGG orthologs, so not all of it need apply to this organism.
Class: Environmental Information Processing > Signal transduction

[Interactions and regulation (reference wiring, genes placed by orthology)]
  Prostaglandin I2 activates ADRB2 group (ADRB2, DRD1, DRD5, ADORA2A, HTR4, HTR6, PTGER2, ADCYAP1R1, VIPR2, CRHR2, LHCGR, TSHR, MC2R, GLP1R, GPR119, FSHR, GIPR, NPR1).
  ADRB2 group activates GNAS/112869430 [GNAS].
  GNAS/112869430 [GNAS] activates ADCY1 group (ADCY1, ADCY2, ADCY3, ADCY4, ADCY5, ADCY6, ADCY7, ADCY8, ADCY9).
  ADCY1 group activates 3',5'-Cyclic AMP.
  3',5'-Cyclic AMP activates CNGA1 group (CNGA1, CNGA2, CNGA3, CNGA4, CNGB1, CNGB3), RAPGEF3/RAPGEF4, PRKACA/PRKACB and POPDC1/POPDC2/POPDC3.
  RAPGEF3/RAPGEF4 activates RRAS2/112866321 [RRAS2], MAPK8/MAPK10/MAPK9 and RAP1A/RAP1B.
  RRAS2/112866321 [RRAS2] activates PLD1 and PLCE1.
  PLCE1 activates Diacylglycerol and D-myo-Inositol 1,4,5-trisphosphate.
  PLD1 activates Phosphatidate.
  RAP1A/RAP1B activates PLCE1, TIAM1, VAV1/VAV2/VAV3, ARAP3, AFDN, PIK3CD group (PIK3CD, PIK3CB, PIK3CA, PIK3R1, PIK3R3), BRAF and RAF1.
  VAV1/VAV2/VAV3 activates RAC1/RAC2.
  RAC1/RAC2 activates PAK1.
  TIAM1 activates RAC1/RAC2.
  ARAP3 inhibits RHOA.
  BRAF activates MAP2K1/MAP2K2 by phosphorylation.
  MAP2K1/MAP2K2 activates MAPK3/MAPK1 by phosphorylation.
  MAPK3/MAPK1 activates CREB1 group (CREB1, CREB3L4, CREB3L3, CREB3L1, CREB3L2, CREB3, CREB5) by phosphorylation.
  CREB1 group induces expression of BDNF, FOS and JUN.
  RAF1 activates MAP2K1/MAP2K2 by phosphorylation.
  PIK3CD group indirectly activates AKT2/AKT3.
  PRKACA/PRKACB activates ORAI1.
  PRKACA/PRKACB inhibits BAD, RHOA, GLI3 and RAF1 by phosphorylation.
  PRKACA/PRKACB activates the complex of CREBBP/EP300 + CREB1 group, the complex of NFKB1/RELA + NFKBIA, PPARA, PLN, RYR2, GRIN2A/GRIN2B/GRIN3A, GRIA1 group (GRIA1, GRIA2, GRIA3, GRIA4), CFTR, SLC9A1, ATP2B4 group (ATP2B4, ATP2B2, ATP2B1, ATP2B3), CACNA1C group (CACNA1C, CACNA1D, CACNA1F, CACNA1S), PDE3A group (PDE3A, PDE3B, PDE4A, PDE4C, PDE4D, PDE4B, PDE10A), LIPE and TNNI3 by phosphorylation.
  GLI3 induces expression of GLI1, PTCH1 and HHIP.
  PPARA induces expression of ACOX3/ACOX1.
  RHOA activates ROCK1/ROCK2.
  ROCK1/ROCK2 inhibits PPP1R12A by phosphorylation.
  PPP1R12A inhibits MYL9 by dephosphorylation.
  POPDC1/POPDC2/POPDC3 binds KCNK2.
  Oleoylethanolamide activates ADRB2 group.
  L-Adrenaline activates ADRB2 group and HTR1F group (ADRB2, HTR1F, HTR1A, HTR1B, HTR1E, HTR1D, CHRM1, CHRM2, DRD2, GABBR2, GABBR1, EDNRA, NPY1R, SSTR1, SSTR2, HCAR1, HCAR2, FFAR2, SUCNR1, PTGER3, OXTR, 112857717 [ADORA1], 112851037 [FFAR2]).
  HTR1F group activates GNAI2/GNAI1/GNAI3.
  GNAI2/GNAI1/GNAI3 inhibits ADCY1 group.
  VIP activates ADRB2 group.
  GCG activates ADRB2 group.
  GPHA2/GPHB5 activates ADRB2 group.
  L-Noradrenaline activates ADRB2 group and HTR1F group.
  CGA/TSHB activates ADRB2 group.
  NPPA activates ADRB2 group.
  CGA/FSHB activates ADRB2 group.
  ADCYAP1 activates ADRB2 group.
  CGA activates ADRB2 group.
  Serotonin activates ADRB2 group and HTR1F group.
  HCO3- activates ADCY10/112862880 [ADCY10].
  ADCY10/112862880 [ADCY10] activates 3',5'-Cyclic AMP.
  Calcium cation activates ADCY10/112862880 [ADCY10].
  Dopamine activates ADRB2 group and HTR1F group.
  3-Hydroxyoctanoate activates HTR1F group.
  4-Aminobutanoate activates HTR1F group.
  EDN1/EDN2 activates HTR1F group.
  (S)-Lactate activates HTR1F group.
  SST activates HTR1F group.
  Adenosine activates ADRB2 group and HTR1F group.
  Acetylcholine activates HTR1F group.
  (R)-3-Hydroxybutanoate activates HTR1F group.
  Succinate activates HTR1F group.
  Prostaglandin E2 activates ADRB2 group and HTR1F group.
  PPP1CA/PPP1CB/PPP1CC inhibits CREB1 group.
  NPY activates HTR1F group.
  GHRL activates HTR1F group.
  OXT activates HTR1F group.
  Calcium cation activates CALM3 group (CALM3, CALM1, CALML4, CALM2, 112867219 [CALM], 112867742 [CALM]).
  CALM3 group activates ADCY1 group.
  CAMK2G group (CAMK2G, CAMK2D, CAMK2B, CAMK2A, CAMK4) inhibits ADCY1 group.
  CAMK2G group inhibits PDE3A group by phosphorylation.

[Genes]
  ACOX3 (112858456): peroxisomal acyl-coenzyme A oxidase 3 [K00232; EC 1.3.3.6]
  ACOX1 (112864715): peroxisomal acyl-coenzyme A oxidase 1 isoform X1 [K00232; EC 1.3.3.6]
  PIK3CD (112848856): phosphatidylinositol 4,5-bisphosphate 3-kinase catalytic subunit delta isoform [K00922; EC 2.7.1.153]
  PIK3CB (112849397): phosphatidylinositol 4,5-bisphosphate 3-kinase catalytic subunit beta isoform [K00922; EC 2.7.1.153]
  PIK3CA (112849524): phosphatidylinositol 4,5-bisphosphate 3-kinase catalytic subunit alpha isoform [K00922; EC 2.7.1.153]
  PLD1 (112850438): phospholipase D1 [K01115; EC 3.1.4.4]
  FXYD2 (112865974): sodium/potassium-transporting ATPase subunit gamma [K01538]
  ATP1A3 (112851334): sodium/potassium-transporting ATPase subunit alpha-3 [K01539; EC 7.2.2.13]
  112851639: sodium/potassium-transporting ATPase subunit alpha-4-like [K01539; EC 7.2.2.13]
  ATP1A2 (112851640): sodium/potassium-transporting ATPase subunit alpha-2 [K01539; EC 7.2.2.13]
  ATP1A1 (112865028): sodium/potassium-transporting ATPase subunit alpha-1 [K01539; EC 7.2.2.13]
  ATP1B3 (112849487): sodium\/potassium-transporting ATPase subunit beta-3 [K01540]
  ATP1B2 (112857117): sodium\/potassium-transporting ATPase subunit beta-2 [K01540]
  ATP1B1 (112863112): sodium\/potassium-transporting ATPase subunit beta-1 [K01540]
  ATP1B4 (112871024): protein ATP1B4 [K01540]
  BAD (112852108): bcl2-associated agonist of cell death [K02158]
  CALM3 (112850749): calmodulin-3 [K02183]
  CALM1 (112856098): calmodulin-like [K02183]
  CALML4 (112856351): LOW QUALITY PROTEIN: calmodulin-like protein 4 [K02183]
  112867219: calmodulin-like protein 3 [K02183]
  112867742: calmodulin-like [K02183]
  CALM2 (112868964): calmodulin-2 [K02183]
  NFKB1 (112858048): nuclear factor NF-kappa-B p105 subunit isoform X1 [K02580]
  PIK3R1 (112861619): phosphatidylinositol 3-kinase regulatory subunit alpha isoform X1 [K02649]
  PIK3R3 (112868847): phosphoinositide-3-kinase regulatory subunit alpha/beta/delta [K02649]
  F2R (112861690): proteinase-activated receptor 1 [K03914]
  CHRM1 (112852113): muscarinic acetylcholine receptor M1 [K04129]
  CHRM2 (112866732): muscarinic acetylcholine receptor M2 [K04130]
  ADRB2 (112861314): beta-2 adrenergic receptor [K04142]
  DRD1 (112861354): D(1A) dopamine receptor [K04144]
  DRD2 (112864952): D(2) dopamine receptor isoform X1 [K04145]
  HTR1F (112849719): 5-hydroxytryptamine receptor 1F [K04153]
  HTR1A (112861244): 5-hydroxytryptamine receptor 1A [K04153]
  HTR1B (112862464): 5-hydroxytryptamine receptor 1B [K04153]
  HTR1E (112862553): 5-hydroxytryptamine receptor 1E [K04153]
  HTR1D (112872081): 5-hydroxytryptamine receptor 1D [K04153]
  HTR4 (112860481): 5-hydroxytryptamine receptor 4 [K04160]
  HTR6 (112848675): 5-hydroxytryptamine receptor 6 [K04162]
  EDNRA (112858109): endothelin-1 receptor isoform X1 [K04197]
  MC2R (112868357): adrenocorticotropic hormone receptor [K04200]
  NPY1R (112858533): neuropeptide Y receptor type 1 [K04204]
  SSTR1 (112856139): somatostatin receptor type 1 [K04217]
  SSTR2 (112864653): somatostatin receptor type 2 [K04218]
  OXTR (112858498): oxytocin receptor [K04229]
  FSHR (112868823): follicle-stimulating hormone receptor isoform X1 [K04247]
  LHCGR (112868946): lutropin-choriogonadotropic hormone receptor [K04248]
  TSHR (112855173): thyrotropin receptor [K04249]
  PTGER2 (112856234): prostaglandin E2 receptor EP2 subtype [K04259]
  PTGER3 (112868296): prostaglandin E2 receptor EP3 subtype isoform X1 [K04260]
  112857717: adenosine receptor A1 [K04265]
  ADORA2A (112870511): adenosine receptor A2a isoform X1 [K04266]
  FFAR2 (112851036): free fatty acid receptor 2-like [K04328]
  112851037: free fatty acid receptor 2-like [K04328]
  PRKACA (112852313): cAMP-dependent protein kinase catalytic subunit alpha [K04345; EC 2.7.11.11]
  PRKACB (112871920): cAMP-dependent protein kinase catalytic subunit beta isoform X1 [K04345; EC 2.7.11.11]
  RAPGEF4 (112848530): Rap guanine nucleotide exchange factor 4 [K04351]
  RAP1A (112848655): ras-related protein Rap-1A isoform X1 [K04353]
  BDNF (112865997): LOW QUALITY PROTEIN: brain-derived neurotrophic factor [K04355]
  BRAF (112866443): serine/threonine-protein kinase B-raf [K04365; EC 2.7.11.1]
  RAF1 (112859466): RAF proto-oncogene serine/threonine-protein kinase isoform X1 [K04366; EC 2.7.11.1]
  MAP2K1 (112855545): dual specificity mitogen-activated protein kinase kinase 1 [K04368; EC 2.7.12.2]
  MAP2K2 (112852828): dual specificity mitogen-activated protein kinase kinase 2 [K04369; EC 2.7.12.2]
  MAPK3 (112856394): mitogen-activated protein kinase 3 [K04371; EC 2.7.11.24]
  MAPK1 (112870302): mitogen-activated protein kinase 1 [K04371; EC 2.7.11.24]
  FOS (112854981): proto-oncogene c-Fos [K04379]
  RAC1 (112859959): ras-related C3 botulinum toxin substrate 1 [K04392]
  PAK1 (112865943): serine/threonine-protein kinase PAK 1 [K04409; EC 2.7.11.1]
  MAPK8 (112854846): mitogen-activated protein kinase 8 isoform X1 [K04440; EC 2.7.11.24]
  MAPK10 (112859092): mitogen-activated protein kinase 10 isoform X1 [K04440; EC 2.7.11.24]
  MAPK9 (112861322): mitogen-activated protein kinase 9 isoform X1 [K04440; EC 2.7.11.24]
  JUN (112872218): transcription factor AP-1 [K04448]
  AKT2 (112851313): RAC-beta serine/threonine-protein kinase [K04456; EC 2.7.11.1]
  AKT3 (112863208): RAC-gamma serine/threonine-protein kinase [K04456; EC 2.7.11.1]
  CREBBP (112853175): CREB-binding protein [K04498; EC 2.3.1.48]
  EP300 (112863262): histone acetyltransferase p300 [K04498; EC 2.3.1.48]
  RHOA (112853046): transforming protein RhoA [K04513]
  ROCK1 (112868225): LOW QUALITY PROTEIN: rho-associated protein kinase 1 [K04514; EC 2.7.11.39]
  CAMK2G (112854376): calcium/calmodulin-dependent protein kinase type II subunit gamma [K04515; EC 2.7.11.17]
  CAMK2D (112858645): calcium/calmodulin-dependent protein kinase type II subunit delta isoform X1 [K04515; EC 2.7.11.17]
  CAMK2B (112859917): calcium/calmodulin-dependent protein kinase type II subunit beta [K04515; EC 2.7.11.17]
  CAMK2A (112860328): calcium/calmodulin-dependent protein kinase type II subunit alpha isoform X1 [K04515; EC 2.7.11.17]
  CRHR2 (112866375): corticotropin-releasing factor receptor 2 [K04579]
  GIPR (112850731): gastric inhibitory polypeptide receptor [K04580]
  GLP1R (112862820): glucagon-like peptide 1 receptor [K04581]
  ADCYAP1R1 (112867040): pituitary adenylate cyclase-activating polypeptide type I receptor isoform X1 [K04587]
  VIPR2 (112866532): vasoactive intestinal polypeptide receptor 2 [K04590]
  GABBR2 (112852537): gamma-aminobutyric acid type B receptor subunit 2 [K04615]
  GABBR1 (112853616): LOW QUALITY PROTEIN: gamma-aminobutyric acid type B receptor subunit 1 [K04615]
  GNAI2 (112852602): guanine nucleotide-binding protein G(i) subunit alpha-2 [K04630]
  GNAI1 (112866857): guanine nucleotide-binding protein G(i) subunit alpha-1 [K04630]
  GNAI3 (112872095): guanine nucleotide-binding protein G(k) subunit alpha [K04630]
  GNAS (112869078): guanine nucleotide-binding protein G(s) subunit alpha-like [K04632]
  112869430: neuroendocrine secretory protein 55 [K04632]
  NFKBIA (112855073): NF-kappa-B inhibitor alpha [K04734]
  RELA (112851941): transcription factor p65 [K04735]
  CACNA1C (112867221): voltage-dependent L-type calcium channel subunit alpha-1C [K04850]
  CACNA1D (112852481): voltage-dependent L-type calcium channel subunit alpha-1D [K04851]
  CACNA1F (112871144): voltage-dependent L-type calcium channel subunit alpha-1F isoform X1 [K04853]
  CACNA1S (112857700): LOW QUALITY PROTEIN: voltage-dependent L-type calcium channel subunit alpha-1S [K04857]
  KCNK2 (112857752): potassium channel subfamily K member 2 [K04913]
  CNGA1 (112858386): cyclic nucleotide gated channel alpha 1 [K04948]
  CNGA2 (112870932): cyclic nucleotide gated channel alpha 2 [K04949]
  CNGA3 (112869167): cyclic nucleotide gated channel alpha 3 [K04950]
  CNGA4 (112865991): cyclic nucleotide gated channel alpha 4 [K04951]
  CNGB1 (112857286): cyclic nucleotide gated channel beta 1 [K04952]
  CNGB3 (112859614): cyclic nucleotide gated channel beta 3 [K04953]
  RYR2 (112851518): ryanodine receptor 2 [K04962]
  CFTR (112866723): cystic fibrosis transmembrane conductance regulator [K05031; EC 5.6.1.6]
  GRIA1 (112861192): glutamate receptor 1 isoform X1 [K05197]
  GRIA2 (112858348): glutamate receptor 2 isoform X1 [K05198]
  GRIA3 (112871052): glutamate receptor 3 isoform X1 [K05199]
  GRIA4 (112865949): glutamate receptor 4 [K05200]
  GRIN2A (112853155): glutamate receptor ionotropic, NMDA 2A [K05209]
  GRIN2B (112867262): glutamate receptor ionotropic, NMDA 2B [K05210]
  GRIN3A (112861457): glutamate receptor ionotropic, NMDA 3A [K05213]
  NPY (112866933): pro-neuropeptide Y [K05232]
  SST (112850372): somatostatin [K05237]
  OXT (112869574): oxytocin-neurophysin 1 [K05243]
  FSHB (112865089): follitropin subunit beta [K05250]
  TSHB (112848756): thyrotropin subunit beta [K05251]
  GHRL (112858878): appetite-regulating hormone isoform X1 [K05254]
  GCG (112848419): glucagon [K05259]
  ADCYAP1 (112868404): pituitary adenylate cyclase-activating polypeptide [K05262]
  VIP (112862554): VIP peptides [K05264]
  ABCC4 (112860757): ATP-binding cassette, subfamily C (CFTR/MRP), member 4 [K05673]
  AFDN (112849252): afadin isoform X1 [K05702]
  VAV1 (112852876): proto-oncogene vav [K05730]
  VAV2 (112860360): guanine nucleotide exchange factor VAV2 [K05730]
  VAV3 (112864658): guanine nucleotide exchange factor VAV3 [K05730]
  TIAM1 (112849321): T-lymphoma invasion and metastasis-inducing protein 1 isoform X1 [K05731]
  SLC9A1 (112871858): sodium/hydrogen exchanger 1 [K05742]
  DRD5 (112858622): D(1B) dopamine receptor [K05840]
  ATP2B4 (112857904): plasma membrane calcium-transporting ATPase 4 isoform X1 [K05850; EC 7.2.2.10]
  ATP2B2 (112858784): plasma membrane calcium-transporting ATPase 2 isoform X1 [K05850; EC 7.2.2.10]
  ATP2B1 (112863605): plasma membrane calcium-transporting ATPase 1 [K05850; EC 7.2.2.10]
  ATP2B3 (112870593): plasma membrane calcium-transporting ATPase 3 isoform X1 [K05850; EC 7.2.2.10]
  PLN (112862106): cardiac phospholamban [K05852]
  ATP2A3 (112852269): sarcoplasmic/endoplasmic reticulum calcium ATPase 3 isoform X1 [K05853; EC 7.2.2.10]
  ATP2A1 (112856468): sarcoplasmic/endoplasmic reticulum calcium ATPase 1 [K05853; EC 7.2.2.10]
  ATP2A2 (112870208): sarcoplasmic/endoplasmic reticulum calcium ATPase 2 isoform X1 [K05853; EC 7.2.2.10]
  PLCE1 (112854425): 1-phosphatidylinositol 4,5-bisphosphate phosphodiesterase epsilon-1 isoform X1 [K05860; EC 3.1.4.11]
  CAMK4 (112861108): calcium/calmodulin-dependent protein kinase type IV [K05869; EC 2.7.11.17]
  CREB1 (112848555): cyclic AMP-responsive element-binding protein 1 isoform X1 [K05870]
  PTCH1 (112868509): patched 1 [K06225]
  GLI3 (112866680): transcriptional activator GLI3 [K06230]
  HHIP (112858373): hedgehog interacting protein [K06231]
  PPP1CA (112851965): serine/threonine-protein phosphatase PP1-alpha catalytic subunit [K06269; EC 3.1.3.16]
  PPP1CB (112864257): serine/threonine-protein phosphatase PP1-beta catalytic subunit [K06269; EC 3.1.3.16]
  PPP1CC (112870325): serine/threonine-protein phosphatase PP1-gamma catalytic subunit [K06269; EC 3.1.3.16]
  PPP1R12A (112863593): protein phosphatase 1 regulatory subunit 12A isoform X1 [K06270]
  LIPE (112851328): hormone-sensitive lipase [K07188; EC 3.1.1.79]
  PPARA (112863264): peroxisome proliferator-activated receptor alpha [K07294]
  RRAS2 (112865645): ras-related protein R-Ras2 [K07830]
  112866321: LOW QUALITY PROTEIN: ras-related protein R-Ras2-like [K07830]
  RAP1B (112863816): ras-related protein Rap-1b [K07836]
  RAC2 (112863355): ras-related C3 botulinum toxin substrate 2 [K07860]
  RAPGEF3 (112867519): Rap guanine nucleotide exchange factor 3 [K08014]
  ADCY1 (112859788): adenylate cyclase type 1 [K08041; EC 4.6.1.1]
  ADCY2 (112860207): adenylate cyclase type 2 [K08042; EC 4.6.1.1]
  ADCY3 (112864041): adenylate cyclase type 3 isoform X1 [K08043; EC 4.6.1.1]
  ADCY4 (112855238): adenylate cyclase type 4 [K08044; EC 4.6.1.1]
  ADCY5 (112849881): adenylate cyclase type 5 [K08045; EC 4.6.1.1]
  ADCY6 (112867731): adenylate cyclase type 6 [K08046; EC 4.6.1.1]
  ADCY7 (112857348): adenylate cyclase type 7 [K08047; EC 4.6.1.1]
  ADCY8 (112859389): adenylate cyclase type 8 [K08048; EC 4.6.1.1]
  ADCY9 (112853291): adenylate cyclase type 9 [K08049; EC 4.6.1.1]
  HCAR1 (112870313): hydroxycarboxylic acid receptor 1 [K08401]
  HCAR2 (112870306): hydroxycarboxylic acid receptor 2 [K08402]
  GPR119 (112871247): glucose-dependent insulinotropic receptor [K08424]
  CGA (112862269): glycoprotein hormones alpha chain [K08522]
  CREB5 (112866756): cyclic AMP-responsive element-binding protein 5 [K09047]
  CREB3L4 (112851773): cyclic AMP-responsive element-binding protein 3-like protein 4 isoform X1 [K09048]
  CREB3L3 (112852536): cyclic AMP-responsive element-binding protein 3-like protein 3 isoform X1 [K09048]
  CREB3L1 (112865439): cyclic AMP-responsive element-binding protein 3-like protein 1 [K09048]
  CREB3L2 (112866754): cyclic AMP-responsive element-binding protein 3-like protein 2 [K09048]
  CREB3 (112871786): LOW QUALITY PROTEIN: cyclic AMP-responsive element-binding protein 3 [K09048]
  SUCNR1 (112850379): succinate receptor 1 [K10042]
  112862880: adenylate cyclase 10 [K11265; EC 4.6.1.1]
  ADCY10 (112863114): LOW QUALITY PROTEIN: adenylate cyclase type 10 [K11265; EC 4.6.1.1]
  TNNI3 (112850925): troponin I, cardiac muscle [K12044]
  NPR1 (112851728): atrial natriuretic peptide receptor 1 [K12323; EC 4.6.1.2]
  NPPA (112861584): natriuretic peptides A [K12334]
  ARAP3 (112861091): Arf-GAP with Rho-GAP domain, ANK repeat and PH domain-containing protein 3 [K12490]
  MYL9 (112868836): myosin regulatory light polypeptide 9 isoform X1 [K12755]
  PDE4A (112852264): cAMP-specific 3',5'-cyclic phosphodiesterase 4A [K13293; EC 3.1.4.53]
  PDE4C (112852394): cAMP-specific 3',5'-cyclic phosphodiesterase 4C [K13293; EC 3.1.4.53]
  PDE4D (112860366): cAMP-specific 3',5'-cyclic phosphodiesterase 4D [K13293; EC 3.1.4.53]
  PDE4B (112871472): cAMP-specific 3',5'-cyclic phosphodiesterase 4B isoform X1 [K13293; EC 3.1.4.53]
  PDE3B (112865644): cGMP-inhibited 3',5'-cyclic phosphodiesterase B [K13296; EC 3.1.4.17]
  ORAI1 (112870113): calcium release-activated calcium channel protein 1 [K16056]
  EDN1 (112853681): endothelin-1 [K16366]
  EDN2 (112863297): endothelin-2 [K16367]
  GLI1 (112863594): zinc finger protein GLI1 isoform X1 [K16797]
  ROCK2 (112864195): rho-associated protein kinase 2 [K17388; EC 2.7.11.39]
  PDE10A (112862202): cAMP and cAMP-inhibited cGMP 3',5'-cyclic phosphodiesterase 10A [K18438; EC 3.1.4.17, 3.1.4.35]
  PDE3A (112867325): cGMP-inhibited 3',5'-cyclic phosphodiesterase A [K19021; EC 3.1.4.17]
  POPDC1 (112862421): blood vessel epicardial substance [K21108]
  GPHA2 (112851922): glycoprotein hormone alpha-2 [K25483]
  GPHB5 (112855990): glycoprotein hormone beta-5 [K25484]
  POPDC2 (112850289): popeye domain-containing protein 2 [K26206]
  POPDC3 (112862544): popeye domain-containing protein 3 [K26207]
